Pathway: Phenylalanine, tyrosine and tryptophan biosynthesis - Castor canadensis (American beaver)
KEGG pathway ccan00400
Organism: Castor canadensis (American beaver) (Eukaryotes > Animals > Mammals > Rodents)
Projected from a reference pathway through KEGG orthologs, so not all of it need apply to this organism.
Class: Metabolism > Amino acid metabolism

Reactions
  Phenylpyruvate <=> L-Phenylalanine. L-Phenylalanine + 2-Oxoglutarate <=> Phenylpyruvate + L-Glutamate (R00694, EC 2.6.1.1, 2.6.1.5). Catalysed by tyrosine aminotransferase: Tat (109694288); aspartate aminotransferase, cytoplasmic: Got1l1 (109675222), Got1 (109697528); aspartate aminotransferase, mitochondrial: Got2 (109692230).
  3-(4-Hydroxyphenyl)pyruvate <=> L-Tyrosine. L-Tyrosine + 2-Oxoglutarate <=> 3-(4-Hydroxyphenyl)pyruvate + L-Glutamate (R00734, EC 2.6.1.1, 2.6.1.5). Catalysed by tyrosine aminotransferase: Tat; aspartate aminotransferase, cytoplasmic: Got1l1, Got1; aspartate aminotransferase, mitochondrial: Got2.
  L-Phenylalanine => Phenylpyruvate. L-Phenylalanine + H2O + Oxygen <=> Phenylpyruvate + Ammonia + Hydrogen peroxide (R00689, EC 1.4.3.2). Catalysed by L-amino-acid oxidase: 109678621, Il4i1 (109683916), 109685329.
  L-Phenylalanine => L-Tyrosine. Tetrahydrobiopterin + L-Phenylalanine + Oxygen <=> Dihydrobiopterin + L-Tyrosine + H2O (R01795, EC 1.14.16.1). Catalysed by phenylalanine-4-hydroxylase: Pah (109697465).
  L-Tyrosine => 3-(4-Hydroxyphenyl)pyruvate. L-Tyrosine + H2O + Oxygen <=> 3-(4-Hydroxyphenyl)pyruvate + Ammonia + Hydrogen peroxide (R00729, EC 1.4.3.2). Catalysed by L-amino-acid oxidase: 109678621, Il4i1, 109685329.
